Glycine and Serine Metabolism in Simonsiella muelleri ATCC 29453
Subsystem of EMBL GEMs Simonsiella muelleri ATCC 29453, a genome-scale metabolic model of Simonsiella muelleri ATCC 29453. It holds 9 reactions and 8 genes.
The model file names no subsystems; reactions are grouped by the subsystem or pathway that their identifiers have in BiGG, VMH, KEGG or MetaCyc, so a group may be only a fragment of its pathway.

1. D-serine dehydrogenase
   NADP+ + D-Serine ⇌ 2-Aminomalonate semialdehyde + H+ + NADPH  (cytosol)
   Genes: WP_002641751.1

2. L-serine dehydrogenase, EC 1.1.1.276
   NADP+ + L-Serine ⇌ 2-Aminomalonate semialdehyde + H+ + NADPH  (cytosol)
   Genes: WP_002641154.1 or WP_002641751.1

3. Glycerate kinase, EC 2.7.1.31
   ATP + (R)-Glycerate → D-Glycerate 2-phosphate + ADP + H+  (cytosol)
   Genes: WP_002642955.1

4. Phosphoglycerate dehydrogenase, EC 1.1.1.95
   3-Phospho-D-glycerate + NAD+ → 3-Phosphohydroxypyruvate + H+ + NADH  (cytosol)

5. Phosphoserine transaminase, EC 2.6.1.52
   3-Phosphohydroxypyruvate + L-Glutamate → 2-Oxoglutarate + O-Phospho-L-serine  (cytosol)
   Genes: WP_002641025.1

6. Phosphoserine phosphatase (L-serine), EC 3.1.3.3
   H2O + O-Phospho-L-serine → Phosphate + L-Serine  (cytosol)
   Genes: WP_002641683.1 or WP_002642121.1

7. Glycine hydroxymethyltransferase, reversible, EC 2.1.2.1
   L-Serine + 5,6,7,8-Tetrahydrofolate ⇌ Glycine + H2O + 5,10-Methylenetetrahydrofolate  (cytosol)
   Genes: WP_002642831.1

8. L-serine deaminase, EC 4.3.1.19
   L-Serine → Ammonium + Pyruvate  (cytosol)
   Genes: WP_040629285.1

9. L-threonine dehydrogenase, EC 1.1.1.103
   NAD+ + L-Threonine → L-2-Amino-3-oxobutanoate + H+ + NADH  (cytosol)